MapMan bin: Protein homeostasis > ubiquitin-proteasome system > ubiquitin-fold protein deconjugation > ubiquitin deconjugation > OTU deubiquitinase activities
Species: Brachypodium distachyon
Database: MapMan bin assignment (PLAZA 5.0)
Identifier: 19.2.3.1.2
Parent bin: Protein homeostasis > ubiquitin-proteasome system > ubiquitin-fold protein deconjugation > ubiquitin deconjugation
Child terms with annotated genes: Protein homeostasis > ubiquitin-proteasome system > ubiquitin-fold protein deconjugation > ubiquitin deconjugation > OTU deubiquitinase activities > deubiquitinase (OTU1) (1); Protein homeostasis > ubiquitin-proteasome system > ubiquitin-fold protein deconjugation > ubiquitin deconjugation > OTU deubiquitinase activities > deubiquitinase (OTU2) (1); Protein homeostasis > ubiquitin-proteasome system > ubiquitin-fold protein deconjugation > ubiquitin deconjugation > OTU deubiquitinase activities > deubiquitinase (OTU3-4) (3); Protein homeostasis > ubiquitin-proteasome system > ubiquitin-fold protein deconjugation > ubiquitin deconjugation > OTU deubiquitinase activities > deubiquitinase (OTU5) (1); Protein homeostasis > ubiquitin-proteasome system > ubiquitin-fold protein deconjugation > ubiquitin deconjugation > OTU deubiquitinase activities > deubiquitinase (OTU6-12) (9)

Protein homeostasis > ubiquitin-proteasome system > ubiquitin-fold protein deconjugation > ubiquitin deconjugation > OTU deubiquitinase activities > deubiquitinase (OTU1) (1):
- LOC100843984 (ubiquitin thioesterase otubain-like)

Protein homeostasis > ubiquitin-proteasome system > ubiquitin-fold protein deconjugation > ubiquitin deconjugation > OTU deubiquitinase activities > deubiquitinase (OTU2) (1):
- LOC100827296 (ubiquitin thioesterase OTU1)

Protein homeostasis > ubiquitin-proteasome system > ubiquitin-fold protein deconjugation > ubiquitin deconjugation > OTU deubiquitinase activities > deubiquitinase (OTU3-4) (3):
- LOC100844305 (OTU domain-containing protein At3g57810)
- LOC100845275 (U-box domain-containing protein 45)
- LOC100846939 (OTU domain-containing protein At3g57810)

Protein homeostasis > ubiquitin-proteasome system > ubiquitin-fold protein deconjugation > ubiquitin deconjugation > OTU deubiquitinase activities > deubiquitinase (OTU5) (1):
LOC100826182

Protein homeostasis > ubiquitin-proteasome system > ubiquitin-fold protein deconjugation > ubiquitin deconjugation > OTU deubiquitinase activities > deubiquitinase (OTU6-12) (9):
- LOC100845748 (OTU domain-containing protein DDB_G0284757)
- LOC100823428 (OTU domain-containing protein 5-B)
- LOC100833552 (OTU domain-containing protein DDB_G0284757)
- LOC100840439 (OTU domain-containing protein DDB_G0284757)
- LOC100839638 (OTU domain-containing protein DDB_G0284757)
- LOC100831130 (OTU domain-containing protein DDB_G0284757)
- LOC100841273 (uncharacterized LOC100841273)
- LOC100835946 (OTU domain-containing protein 5-A)
- LOC100838441 (OTU domain-containing protein 3)
